Organism: Fructilactobacillus sanfranciscensis LS451, genome GCF_009496975.1 (Bacilli); 11 of 16 orthologous groups of one pathway present.

- RsmA, 16S rRNA A1518 and A1519 N6-dimethyltransferase RsmA/KsgA/DIM1 (COG0030; EC 2.1.1.182): LS451_RS01910 (WP_014081706.1, 295 aa)
  adenosine(1518)/adenosine(1519) in 16S rRNA + 4 S-adenosyl-L-methionine = N(6)-dimethyladenosine(1518)/N(6)-dimethyladenosine(1519) in 16S rRNA + 4 S-adenosyl-L-homocysteine + 4 H(+)
- RsmB, 16S rRNA C967 or C1407 C5-methylase, RsmB/RsmF family (COG0144; EC 2.1.1.176): LS451_RS03390 (WP_082610565.1, 448 aa), LS451_RS03515 (WP_056957579.1, 446 aa)
  cytidine(967) in 16S rRNA + S-adenosyl-L-methionine = 5-methylcytidine(967) in 16S rRNA + S-adenosyl-L-homocysteine + H(+)
- RsmC, 16S rRNA G1207 or 23S rRNA G1835 methylase RsmC/RlmG (COG2813; EC 2.1.1.172;EC 2.1.1.174): LS451_RS02315 (WP_014081777.1, 201 aa)
  guanosine(1207) in 16S rRNA + S-adenosyl-L-methionine = N(2)-methylguanosine(1207) in 16S rRNA + S-adenosyl-L-homocysteine + H(+); guanosine(1835) in 23S rRNA + S-adenosyl-L-methionine = N(2)-methylguanosine(1835) in 23S rRNA + S-adenosyl-L-homocysteine + H(+)
- RsmD, 16S rRNA G966 N2-methylase RsmD (COG0742; EC 2.1.1.171): LS451_RS05050 (WP_056957526.1, 184 aa)
  guanosine(966) in 16S rRNA + S-adenosyl-L-methionine = N(2)-methylguanosine(966) in 16S rRNA + S-adenosyl-L-homocysteine + H(+)
- RsmE, 16S rRNA U1498 N3-methylase RsmE (COG1385; EC 2.1.1.193): LS451_RS04020 (WP_056957761.1, 244 aa)
  uridine(1498) in 16S rRNA + S-adenosyl-L-methionine = N(3)-methyluridine(1498) in 16S rRNA + S-adenosyl-L-homocysteine + H(+)
- RsmG, 16S rRNA G527 N7-methylase RsmG (COG0357; EC 2.1.1.170): LS451_RS01755 (WP_014081680.1, 240 aa)
  guanosine(527) in 16S rRNA + S-adenosyl-L-methionine = N(7)-methylguanosine(527) in 16S rRNA + S-adenosyl-L-homocysteine
- RmsH, 16S rRNA C1402 N4-methylase RsmH (COG0275; EC 2.1.1.199): LS451_RS05225 (WP_056957551.1, 314 aa)
  cytidine(1402) in 16S rRNA + S-adenosyl-L-methionine = N(4)-methylcytidine(1402) in 16S rRNA + S-adenosyl-L-homocysteine + H(+)
- RsmI, 16S rRNA C1402 (ribose-2'-O) methylase RsmI (COG0313; EC 2.1.1.198): LS451_RS02390 (WP_056958082.1, 294 aa)
  cytidine(1402) in 16S rRNA + S-adenosyl-L-methionine = 2'-O-methylcytidine(1402) in 16S rRNA + S-adenosyl-L-homocysteine + H(+)
- RimM, 16S rRNA maturation factor RimM (COG0806): LS451_RS03475 (WP_014081965.1, 171 aa)
- RsuA, 16S rRNA U516 or 23S rRNA U2605 pseudouridylate synthase RsuA (COG1187; EC 5.4.99.19): LS451_RS03865 (WP_056957783.1, 243 aa)
  uridine(516) in 16S rRNA = pseudouridine(516) in 16S rRNA
- YbeY, 16S rRNA maturation RNase YbeY (COG0319): LS451_RS03955 (WP_056957770.1, 160 aa)
Not found in this genome: IMP4 (COG2136), Nop10 (COG2260), Tsr3 (COG2042), GAR1 (COG3277), RlmE (COG0293)

Pathway or system: 16S rRNA modification.
